Dffa
Organism: Mus musculus (translated from human by orthology)
Identifier: O54786
Protein name: DNA fragmentation factor subunit alpha

Regulation collected from pathway and interaction resources:
1. Dffb (DNA fragmentation factor subunit beta) acts on Dffa [ACSN, BioGRID, HINT, HPRD, HuRI, IntAct, SPIKE; PMID 9108473, 9422506, 10527860, 15572351, 11371636, 17353931, 19882353, 33961781, 10409614, 10527861, 10932250, 32296183, 17145710]
2. Casp3 (Caspase-3) inhibits (majority of sources) or activates Dffa [ACSN, CA1, Cui2007, HINT, HPRD, InnateDB, KEGG, Lit-BM-17, Macrophage, SIGNOR, SPIKE, Wang; PMID 9108473, 9422506, 12655299, 9422513, 11406587, 18723680, 11752060, 25241761, 9786842, 16189514]
3. Gzmb (Granzyme B(G,H)) inhibits Dffa [HPRD, HPRD-phos, InnateDB, KEGG; PMID 11406587, 17283187]
4. Atm (Serine-protein kinase ATM) acts on Dffa [SPIKE; PMID 17525332]
5. Atr acts on Dffa [SPIKE; PMID 18077418]
6. Cad (Multifunctional protein CAD) activates Dffa [Cui2007, SPIKE, Wang; PMID 17353931]
7. Casp7 (Caspase-7) inhibits (majority of sources) or activates Dffa [Cui2007, HPRD, SPIKE, Wang; PMID 10318789]
8. Signalling regulators without a cited paper, each activates Dffa: Casp6 [Cui2007, Wang]
9. Myc (Myc proto-oncogene protein) induces transcription of Dffa [DoRothEA-A, ExTRI, HTRI, HTRIdb, NTNU.Curated, RegNetwork, TRED, DoRothEA confidence A; PMID 12747840, 18500556]
10. Mycn (N-myc proto-oncogene protein) induces transcription of Dffa [ExTRI, NTNU.Curated; PMID 18500556]
11. Smarca4 (SWI/SNF-related matrix-associated actin-dependent regulator of chromatin subfamily A member 4) regulates transcription of Dffa [PAZAR; PMID 19505939]
12. Cleavage at Asp117 by Gzmb [HPRD; PMID 11406587]
13. Cleavage at Asp224 by Gzmb [HPRD; PMID 11406587]
14. Binding partners, no direction known: Daxx [Cui2007, Wang]; Ewsr1 [HPRD, SPIKE; PMID 16189514, 16713569]; Fadd [Cui2007, Wang]; Fas [Cui2007, Wang]; Necab2 [HPRD, SPIKE; PMID 16189514, 16713569]; Strn4 [HPRD, SPIKE; PMID 16169070]; Tnfrsf1a [Cui2007, Wang]; Tradd [Cui2007, Wang]; Ywhag [DOMINO, HINT, HPRD, SPIKE; PMID 15324660, 17353931, 17145710]; Ywhaz [DOMINO, HINT, HPRD, SPIKE; PMID 15324660, 17353931, 17145710]